Organism: marine gamma proteobacterium HTCC2143. Proteins placed by automatic annotation (unreviewed entries).

Member: anhydro-N-acetylmuramic acid kinase (EC 2.7.1.170). Genes: anmK (GP2143_18246, A0YAR9)
  1,6-anhydro-N-acetyl-beta-muramate + ATP + H2O = N-acetyl-D-muramate 6-phosphate + ADP + H(+) [RHEA:24952]

Pathway: 1,6-anhydro-N-acetylmuramate degradation (amino-sugar metabolism) in marine gamma proteobacterium HTCC2143.
